Membrane Metabolism in Paracoccus seriniphilus DSM 14827
Subsystem of EMBL GEMs Paracoccus seriniphilus DSM 14827, a genome-scale metabolic model of Paracoccus seriniphilus DSM 14827. It holds 9 reactions and 1 gene.
The model file names no subsystems; reactions are grouped by the subsystem or pathway that their identifiers have in BiGG, VMH, KEGG or MetaCyc, so a group may be only a fragment of its pathway.

1. FASm220
   3 H+ + (S)-Methylmalonyl-CoA + 2 NADPH + Arachidic acid -> CO2 + CoA + H2O + 2 NADP+ + Methyl behenic acid  (cytosol)
   Genes: WP_089346192.1

2. FASm240
   3 H+ + (S)-Methylmalonyl-CoA + 2 NADPH + Methyl behenic acid -> CO2 + CoA + H2O + 2 NADP+ + Dimethyl lignoceric acid  (cytosol)
   Genes: WP_089346192.1

3. FASm260
   3 H+ + (S)-Methylmalonyl-CoA + 2 NADPH + Dimethyl lignoceric acid -> CO2 + CoA + H2O + 2 NADP+ + Tri-methyl hexacosanoate  (cytosol)
   Genes: WP_089346192.1

4. FASm280
   3 H+ + (S)-Methylmalonyl-CoA + 2 NADPH + Tri-methyl hexacosanoate -> CO2 + CoA + H2O + 2 NADP+ + Tetra-methyl octacosanoate  (cytosol)
   Genes: WP_089346192.1

5. PDIMAS
   2 H+ + 2 Tetra-methyl octacosanoate + Phthiocerol A -> 2 H2O + Phthiocerol dimycocerosate A (Mtb)  (cytosol)

6. PREPTHS
   14 H+ + 2 Malonyl-CoA + 2 (S)-Methylmalonyl-CoA + 10 NADPH + Eicosanoyl-ACP (n-C20:0) -> 2 CO2 + 4 CoA + 5 H2O + 10 NADP+ + Phthiocerol precursor bound ACP  (cytosol)

7. PREPHACPH
   H2O + Phthiocerol precursor bound ACP -> Acyl carrier protein + H+ + Phthiocerol precursor  (cytosol)

8. PHTHDLS
   H+ + Phthiocerol precursor -> CO2 + Phthiodolone  (cytosol)

9. PHTHS
   S-Adenosyl-L-methionine + NADPH + Phthiodolone -> S-Adenosyl-L-homocysteine + NADP+ + Phthiocerol A  (cytosol)